Vitamin B6 metabolism - Thiobacillus sedimenti
KEGG pathway tsw00750
Organism: Thiobacillus sedimenti (Prokaryotes > Bacteria > Betaproteobacteria > Thiobacillus)
The steps and any description are KEGG's general ones. This genome's genes are matched to them by orthology.
Only part of this genome's gene assignments is listed here.
Class: Metabolism > Metabolism of cofactors and vitamins

## Pyridoxal phosphate biosynthesis, erythrose-4P => pyridoxal-P (module M00124, partly present)
(1) D-Erythrose 4-phosphate <=> 4-Phospho-D-erythronate. Reaction R01825.
(2) 4-Phospho-D-erythronate <=> 2-Oxo-3-hydroxy-4-phosphobutanoate. Reaction R04210.
(3) 2-Oxo-3-hydroxy-4-phosphobutanoate <=> O-Phospho-4-hydroxy-L-threonine. O-Phospho-4-hydroxy-L-threonine + 2-Oxoglutarate <=> 2-Oxo-3-hydroxy-4-phosphobutanoate + L-Glutamate (R05085, EC 2.6.1.52). Catalysed by phosphoserine aminotransferase: serC (VA613_04810).
(4) O-Phospho-4-hydroxy-L-threonine => 2-Amino-3-oxo-4-phosphonooxybutyrate. O-Phospho-4-hydroxy-L-threonine + NAD+ <=> 2-Amino-3-oxo-4-phosphonooxybutyrate + NADH + H+ (R05681, EC 1.1.1.262). Catalysed by 4-hydroxythreonine-4-phosphate dehydrogenase: pdxA (VA613_12455).
(5) 2-Amino-3-oxo-4-phosphonooxybutyrate => 3-Amino-2-oxopropyl phosphate. 2-Amino-3-oxo-4-phosphonooxybutyrate <=> 3-Amino-2-oxopropyl phosphate + CO2 (R07406, EC 1.1.1.262). Catalysed by 4-hydroxythreonine-4-phosphate dehydrogenase: pdxA.
(6) 3-Amino-2-oxopropyl phosphate => Pyridoxine phosphate. 3-Amino-2-oxopropyl phosphate + 1-Deoxy-D-xylulose 5-phosphate <=> Pyridoxine phosphate + Orthophosphate + 2 H2O (R05838, EC 2.6.99.2). Catalysed by pyridoxine 5-phosphate synthase: pdxJ (VA613_11420).
(7) Pyridoxine phosphate => Pyridoxal phosphate. Reaction R00278.

## Further reactions
O-Phospho-4-hydroxy-L-threonine => 4-Hydroxy-L-threonine. O-Phospho-4-hydroxy-L-threonine + H2O <=> 4-Hydroxy-L-threonine + Orthophosphate (R05086, EC 4.2.3.1). Catalysed by threonine synthase: thrC (VA613_04330).
